Pathway: Base excision repair - Embiotoca jacksoni (black perch)
KEGG pathway eja03410
Organism: Embiotoca jacksoni (black perch) (Eukaryotes > Animals > Fishes > other Teleostei)
Derived from the reference map by orthology, which does not show that the pathway is active here.
Class: Genetic Information Processing > Replication and repair

[Genes]
- pole (138191981): (RefSeq) DNA polymerase epsilon catalytic subunit A [K02324; EC 2.7.7.7]
- pole2 (138199680): (RefSeq) DNA polymerase epsilon subunit 2 [K02325; EC 2.7.7.7]
- pole3 (138213870): (RefSeq) DNA polymerase epsilon subunit 3 [K02326; EC 2.7.7.7]
- pold1 (138198126): (RefSeq) DNA polymerase delta catalytic subunit [K02327; EC 2.7.7.7]
- pold2 (138215722): DNA polymerase delta subunit 2 [K02328]
- polb (138191814): (RefSeq) DNA polymerase beta isoform X1 [K02330; EC 2.7.7.7, 4.2.99.-]
- polg (138206061): (RefSeq) DNA polymerase subunit gamma-1 [K02332; EC 2.7.7.7]
- polg2 (138208901): DNA polymerase gamma 2 [K02333]
- pold3 (138214103): DNA polymerase delta subunit 3 [K03504]
- pold4 (138209499): DNA polymerase delta subunit 4 [K03505]
- pole4 (138198789): (RefSeq) DNA polymerase epsilon subunit 4 [K03506; EC 2.7.7.7]
- poll (138208184): (RefSeq) DNA polymerase lambda isoform X1 [K03512; EC 2.7.7.7, 4.2.99.-]
- mutyh (138199131): (RefSeq) uncharacterized protein mutyh [K03575; EC 3.2.2.31]
- unga (138191917): (RefSeq) uracil-DNA glycosylase isoform X1 [K03648; EC 3.2.2.27]
- mpg (138197841): (RefSeq) DNA-3-methyladenine glycosylase [K03652; EC 3.2.2.21]
- ogg1 (138193322): (RefSeq) N-glycosylase\/DNA lyase [K03660; EC 3.2.2.-, 4.2.99.18]
- 138192237: flap endonuclease-1 [K04799; EC 3.1.-.-]
- fen1 (138199403): flap endonuclease-1 [K04799; EC 3.1.-.-]
- pcna (138215734): proliferating cell nuclear antigen [K04802]
- parga (138195322): (RefSeq) poly(ADP-ribose) glycohydrolase [K07759; EC 3.2.1.143]
- 138204856: poly(ADP-ribose) glycohydrolase-like [K07759; EC 3.2.1.143]
- pargl (138208473): (RefSeq) poly(ADP-ribose) glycohydrolase [K07759; EC 3.2.1.143]
- pnkp (138197060): (RefSeq) bifunctional polynucleotide phosphatase\/kinase [K08073; EC 3.1.3.32, 2.7.1.78]
- neil1 (138205803): (RefSeq) endonuclease 8-like 1 [K10567; EC 3.2.2.-, 4.2.99.18]
- neil3 (138211070): (RefSeq) endonuclease 8-like 3 [K10569; EC 3.2.2.-, 4.2.99.18]
- lig1 (138215667): (RefSeq) DNA ligase 1 [K10747; EC 6.5.1.1, 6.5.1.6, 6.5.1.7]
- rfc1 (138208721): replication factor C subunit 1 [K10754]
- rfc4 (138199117): replication factor C subunit 2/4 [K10755]
- rfc2 (138215576): replication factor C subunit 2/4 [K10755]
- rfc3 (138196327): replication factor C subunit 3/5 [K10756]
- rfc5 (138215990): replication factor C subunit 3/5 [K10756]
- 138202215: probable endonuclease 4 [K10771; EC 3.1.11.2]
- apex1 (138202487): (RefSeq) DNA repair nuclease APEX1 [K10771; EC 3.1.11.2]
- nthl1 (138192406): (RefSeq) endonuclease III-like protein 1 isoform X1 [K10773; EC 3.2.2.-, 4.2.99.18]
- lig3 (138196144): (RefSeq) DNA ligase 3 [K10776; EC 6.5.1.1]
- parp3 (138200947): protein mono-ADP-ribosyltransferase 3/4 [K10798; EC 2.4.2.-]
- parp4 (138201574): protein mono-ADP-ribosyltransferase 3/4 [K10798; EC 2.4.2.-]
- smug1 (138201951): single-strand selective monofunctional uracil DNA glycosylase [K10800; EC 3.2.2.-]
- mbd4 (138193048): methyl-CpG-binding domain protein 4 [K10801; EC 3.2.2.-]
- 138196318: high mobility group protein B1 [K10802]
- hmgb1b (138205327): high mobility group protein B1 [K10802]
- xrcc1 (138193339): DNA-repair protein XRCC1 [K10803]
- tdp1 (138213360): tyrosyl-DNA phosphodiesterase 1 [K10862; EC 3.1.4.-]
- aptx (138209554): (RefSeq) aprataxin [K10863; EC 3.6.1.70, 3.6.1.71, 3.6.1.72]
- adprs (138212561): (RefSeq) ADP-ribosylhydrolase ARH3 [K11687; EC 3.2.1.143]
- tdg.2 (138206150): (RefSeq) G\/T mismatch-specific thymine DNA glycosylase isoform X1 [K20813; EC 3.2.2.29]
- tdg.1 (138206269): (RefSeq) thymine DNA glycosylase, tandem duplicate 1 isoform X1 [K20813; EC 3.2.2.29]
- parp1 (138203424): (RefSeq) poly [ADP-ribose] polymerase 1 [K24070; EC 2.4.2.30]
- parp2 (138193933): (RefSeq) poly [ADP-ribose] polymerase 2 [K28005; EC 2.4.2.30]
